Multi-process regulation > phosphatidylinositol and inositol phosphate system > degradation > 5-phosphatase activities
Malus domestica, MapMan bin assignment (PLAZA 5.0)

Identifier: 27.5.2.4
Parent bin: Multi-process regulation > phosphatidylinositol and inositol phosphate system > degradation
Child terms with annotated genes: Multi-process regulation > phosphatidylinositol and inositol phosphate system > degradation > 5-phosphatase activities > type-I inositol-polyphosphate 5-phosphatase (17); Multi-process regulation > phosphatidylinositol and inositol phosphate system > degradation > 5-phosphatase activities > type-II inositol-polyphosphate 5-phosphatase (3); Multi-process regulation > phosphatidylinositol and inositol phosphate system > degradation > 5-phosphatase activities > type-IV inositol-polyphosphate 5-phosphatase (1)

Multi-process regulation > phosphatidylinositol and inositol phosphate system > degradation > 5-phosphatase activities > type-I inositol-polyphosphate 5-phosphatase (17):
- MD02G1266600
- MD03G1261100
- MD04G1120100
- MD05G1034300
- MD06G1039000
- MD06G1234000
- MD07G1053100
- MD09G1042100
- MD10G1036300
- MD11G1281400
- MD12G1137500
- MD13G1015800
- MD13G1197000
- MD14G1240700
- MD15G1327400
- MD16G1013300
- MD16G1197300

Multi-process regulation > phosphatidylinositol and inositol phosphate system > degradation > 5-phosphatase activities > type-II inositol-polyphosphate 5-phosphatase (3):
MD00G1087600, MD15G1143600, MD12G1260800

Multi-process regulation > phosphatidylinositol and inositol phosphate system > degradation > 5-phosphatase activities > type-IV inositol-polyphosphate 5-phosphatase (1):
MD08G1037300
